488730.15 (emmamglass/ProbioticsAndWomensHealth): Vitamin B6 metabolism
Organism: Burkholderia arboris
13 reactions and 18 genes.
The model file names no subsystems; reactions are grouped by the subsystem or pathway that their identifiers have in BiGG, VMH, KEGG or MetaCyc, so a group may be only a fragment of its pathway.
Gene identifiers with a prefix, such as bcj:BCAL2782, appear to be sequence matches in KEGG and can belong to other species.

1. Pyridoxine:oxygen oxidoreductase (deaminating) (rxn01252_c), EC 1.1.3.12, 1.4.3.5
   Pyridoxol + O2 → Pyridoxal + H2O2  (cytosol)
   Genes: bcj:BCAL2782 or bsem:WJ12_22620

2. PYRIDOXINE-4-DEHYDROGENASE-RXN (rxn38275_c), EC 1.1.1.65
   NADP + Pyridoxol ⇌ NADPH + H+ + Pyridoxal  (cytosol)
   Genes: mph:MLP_10860 or bur:Bcep18194_B2855 or rle:RL3415 or rru:Rru_A1059 or bur:Bcep18194_B1236

3. Rxnbwi-11.D (rxn38691_c), EC 2.7.1.35
   ATP + Pyridoxal ⇌ ADP + Pyridoxal phosphate + H+  (cytosol)
   Genes: bur:Bcep18194_A4279 or rsk:RSKD131_0231

4. Pyridoxamine:oxygen oxidoreductase (deaminating) (rxn01251_c), EC 1.4.3.5
   PM + H2O + O2 → NH3 + H2O2 + Pyridoxal  (cytosol)
   Genes: bcj:BCAL2782 or bsem:WJ12_22620

5. NAD-dependent threonine 4-phosphate dehydrogenase (rxn03951_c), EC 1.1.1.262
   4-(Phosphonooxy)-threonine + NAD ⇌ 2-Amino-3-oxo-4-phosphonooxybutyrate + NADH + H+  (cytosol)
   Genes: bcn:Bcen_2097 or bpyr:ABD05_20725 or rhj:HZY79_12550

6. rxn05116 (rxn05116_c)
   H+ + 2-Amino-3-oxo-4-phosphonooxybutyrate → 3-Amino-2-oxopropyl phosphate + CO2  (cytosol)
   Genes: bcn:Bcen_2097 or bpyr:ABD05_20725 or rhj:HZY79_12550

7. pyridoxine 5'-phosphate synthase (rxn04070_c), EC 2.6.99.2
   1-deoxy-D-xylulose5-phosphate + 3-Amino-2-oxopropyl phosphate → 2 H2O + Phosphate + H+ + Pyridoxine phosphate  (cytosol)
   Genes: dpr:Despr_1292 or bmec:WJ16_05335 or ctt:CtCNB1_0984

8. 1.4.3.5 (Plastidal) (rxn38693_c)
   Pyridoxine phosphate + O2 → Pyridoxal phosphate + H2O2  (cytosol)
   Genes: bcj:BCAL2782 or bsem:WJ12_22620

9. 2.7.1.35 (Plastidal) (rxn38692_c), EC 2.7.1.-
   ATP + Pyridoxol ⇌ ADP + H+ + Pyridoxine phosphate  (cytosol)
   Genes: bur:Bcep18194_A4279 or rsk:RSKD131_0231

10. 2.7.1.35 (Plastidal) (rxn38694_c)
   ATP + PM ⇌ ADP + H+ + Pyridoxamine phosphate  (cytosol)
   Genes: bur:Bcep18194_A4279 or rsk:RSKD131_0231

11. 1.4.3.5 (Plastidal) (rxn31960_c)
   Pyridoxamine phosphate + H2O + O2 → NH3 + Pyridoxal phosphate + H2O2  (cytosol)
   Genes: bcj:BCAL2782 or bsem:WJ12_22620

12. O-Phospho-4-hydroxy-L-threonine phospho-lyase (adding water) (rxn03446_c), EC 4.2.3.1
   H2O + 4-(Phosphonooxy)-threonine → 4-Hydroxy-L-threonine + Phosphate  (cytosol)
   Genes: bcj:BCAL1925 or cff:CFF8240_1082

13. O-Phospho-4-hydroxy-L-threonine:2-oxoglutarate aminotransferase (rxn03445_c), EC 2.6.1.52
   4-(Phosphonooxy)-threonine + 2-Oxoglutarate ⇌ 2-Oxo-3-hydroxy-4-phosphobutanoate + L-Glutamate  (cytosol)
   Genes: bsem:WJ12_04830